Organism: Homo sapiens

Components:
1. MT2A (Metallothionein-2, UniProt P02795)
2. MT1A (Metallothionein-1A, UniProt P04731)
3. MT1E (Metallothionein-1E, UniProt P04732)
4. MT1F (Metallothionein-1F, UniProt P04733)

hu.MAP: huMAP3_12759.1
Evidence: machine learning method evidence used in automatic assertion (ECO:0008004)

Complex: Predicted complex MT1A-MT1E-MT1F-MT2A
Complex Portal accession: CPX-25091